GDP-alpha-D-mannose biosynthesis in Legionella beliardensis

Class: Nucleotide-sugar biosynthesis. Proteins placed by automatic annotation (unreviewed entries).

Sub-pathway: GDP-alpha-D-mannose from alpha-D-mannose 1-phosphate (GTP route)
Step 1 of 1: mannose-1-phosphate guanylyltransferase (EC 2.7.7.13). Genes: cpsB_1 (NCTC13315_00222, A0A378HZB6), cpsB_2 (NCTC13315_01272, A0A378I0R3)
  alpha-D-mannose 1-phosphate + GTP + H(+) = GDP-alpha-D-mannose + diphosphate [RHEA:15229]
